Organism: Cordyceps javanica. Proteins placed by automatic annotation (unreviewed entries).

Member: glutathione gamma-glutamate hydrolase (EC 3.4.19.13); gamma-glutamyltransferase (EC 2.3.2.2). Genes: IF1G_08790 (A0A545US25)
  glutathione + H2O = L-cysteinylglycine + L-glutamate [RHEA:28807]
  an S-substituted glutathione + H2O = an S-substituted L-cysteinylglycine + L-glutamate [RHEA:59468]
  an N-terminal (5-L-glutamyl)-[peptide] + an alpha-amino acid = 5-L-glutamyl amino acid + an N-terminal L-alpha-aminoacyl-[peptide] [RHEA:23904]

Pathway: glutathione metabolism (sulfur metabolism) in Cordyceps javanica.
